Organism: Pseudomonas jessenii. Proteins placed by automatic annotation (unreviewed entries).

Sub-pathway: (R)-lactate from methylglyoxal
Step 1 of 2: lactoylglutathione lyase (EC 4.4.1.5). Genes: SAMN04490187_4209 (A0A231GQU8), gloA (FHG55_06725, A0A5C4L418)
  (R)-S-lactoylglutathione = methylglyoxal + glutathione [RHEA:19069]
Step 2 of 2: hydroxyacylglutathione hydrolase (EC 3.1.2.6). Genes: gloB (SAMN04490187_3766, A0A231GRX8), gloB (FHG55_27500, A0A5C4KRJ0)
  an S-(2-hydroxyacyl)glutathione + H2O = a 2-hydroxy carboxylate + glutathione + H(+) [RHEA:21864]

Pathway: methylglyoxal degradation (secondary metabolite metabolism) in Pseudomonas jessenii.
